Organism: Aurantimonas manganoxydans SI85-9A1. Proteins placed by automatic annotation (unreviewed entries).

Sub-pathway: GMP from XMP (L-Gln route)
Step 1 of 1: GMP synthase (glutamine-hydrolyzing) (EC 6.3.5.2). Genes: guaA (SI859A1_00591, Q1YKQ1)
  XMP + L-glutamine + ATP + H2O = GMP + L-glutamate + AMP + diphosphate + 2 H(+) [RHEA:11680]

Pathway: GMP biosynthesis (purine metabolism) in Aurantimonas manganoxydans SI85-9A1.
